Carbohydrate-active enzymes of one genome, by CAZy family (locus or protein name [GenBank protein]).
Glycoside Hydrolases (GH) in 20 proteins; GlycosylTransferases (GT) in 23 proteins; Carbohydrate Esterases (CE) in 3 proteins; Carbohydrate-Binding Modules (CBM) in 5 proteins

GH3
  G8E09_16445 (NagZ) [QIT19166.1]
GH23
  G8E09_02475 [QIT16673.1]
  G8E09_04225 [QIT16977.1]
  G8E09_18185 [QIT19477.1]
  G8E09_04205 [QIT19715.1]
  G8E09_19415 [QIT19981.1]
GH23+CBM50+CBM50+CBM50+CBM50+CBM50+CBM50+CBM50+CBM50
  G8E09_13650 [QIT18676.1]
GH24
  G8E09_07190 [QIT17518.1]
GH25
  G8E09_18110 [QIT19462.1]
GH103
  G8E09_19115 [QIT19946.1]
  G8E09_05655 (MltB) [QIT17235.1]
GH108
  G8E09_07740 [QIT17615.1]
  G8E09_05970 [QIT17295.1]
  G8E09_12760 [QIT18516.1]
  G8E09_12630 (fragment) [QIT18492.1]
GHnc
  G8E09_19620 [QIT20020.1]
  G8E09_04700 (MltG) [QIT17064.1]
  G8E09_05650 [QIT17234.1]
GT2
  G8E09_02940 [QIT16752.1]
  G8E09_12665 [QIT18498.1]
  G8E09_14235 (PgaC) [QIT18782.1]
  G8E09_16345 [QIT19148.1]
  G8E09_06770 (PgaC) [QIT17441.1]
  G8E09_04915 [QIT17099.1]
  G8E09_02890 [QIT16742.1]
GT4
  G8E09_18775 [QIT19580.1]
  G8E09_16940 [QIT19250.1]
  G8E09_02895 [QIT16743.1]
  G8E09_02905 [QIT16745.1]
  G8E09_16435 [QIT19915.1]
  G8E09_18795 [QIT19584.1]
GT19
  G8E09_10255 (LpxB) [QIT19810.1]
GT20
  G8E09_14960 (fragment) [QIT19890.1]
GT25
  G8E09_02910 [QIT16746.1]
GT28
  G8E09_00750 (MurG) [QIT16366.1]
GT30
  G8E09_00865 [QIT16388.1]
GT51
  G8E09_06165 (MrcB) [QIT17332.1]
  G8E09_13990 (MtgA) [QIT18740.1]
  G8E09_01590 (PonA) [QIT16515.1]
GT119
  G8E09_05660 (RodA) [QIT17236.1]
  G8E09_17875 (FtsW) [QIT19417.1]
CE4
  G8E09_00670 (PuuE) [QIT16353.1]
CE4+GH153
  G8E09_14240 (PgaB) [QIT18783.1]
CE11
  G8E09_00780 [QIT16372.1]
CBM50
  G8E09_05185 [QIT17152.1]
  G8E09_18250 [QIT19485.1]
  G8E09_14875 (LysM) [QIT18891.1]
CBM50+GH24
  G8E09_00595 [QIT16338.1]

Together, these records describe Acinetobacter pittii A1254.